One subsystem of EMBL GEMs Aneurinibacillus thermoaerophilus L 420 91, a genome-scale metabolic model of Aneurinibacillus thermoaerophilus L 420 91: 3 reactions and 3 genes.
The model file names no subsystems; reactions are grouped by the subsystem or pathway that their identifiers have in BiGG, VMH, KEGG or MetaCyc, so a group may be only a fragment of its pathway.

1. Murein polymerizing transglycosylase
   2 Undecaprenyl-diphospho-N-acetylmuramoyl-(N-acetylglucosamine)-L-ala-D-glu-meso-2,6-diaminopimeloyl-D-ala-D-ala [cytosol] -> 2 H+ [cytosol] + 2 Undecaprenyl diphosphate [cytosol] + Two linked disacharide pentapeptide murein units (uncrosslinked, middle of chain) [periplasm]
   Genes: K3F53_RS17865 or WP_091259573.1

2. Murein crosslinking transpeptidase 1A:(A2pm->D-ala) (periplasm)
   Two linked disacharide pentapeptide murein units (uncrosslinked, middle of chain) -> D-Alanine + Two disacharide linked murein units, pentapeptide crosslinked tetrapeptide (A2pm->D-ala) (middle of chain)  (periplasm)
   Genes: K3F53_RS05970

3. Murein D,D-carboxypeptidase (murein5px4p) (periplasm), EC 3.4.16.4
   H2O + Two disacharide linked murein units, pentapeptide crosslinked tetrapeptide (A2pm->D-ala) (middle of chain) -> D-Alanine + Two disacharide linked murein units, tetrapeptide corsslinked tetrapeptide (A2pm->D-ala) (middle of chain)  (periplasm)

Subsystem: Murein Biosynthesis